L-homocysteine biosynthesis in Saccharomonospora amisosensis

Class: Amino-acid biosynthesis. Proteins placed by automatic annotation (unreviewed entries).

Sub-pathway: L-homocysteine from S-adenosyl-L-homocysteine
Step 1 of 1: adenosylhomocysteinase (EC 3.13.2.1). Genes: ahcY (FHU38_001696, A0A7X5ZQ38)
  S-adenosyl-L-homocysteine + H2O = L-homocysteine + adenosine [RHEA:21708]
